Roseovarius phycicola S88

Carbohydrate-active enzymes of this genome, by CAZy family (locus or protein name [GenBank protein]).
Taxonomy ID: 3080976
Lineage: cellular organisms; Bacteria; Pseudomonadati; Pseudomonadota; Alphaproteobacteria; Rhodobacterales; Roseobacteraceae; Roseovarius
Glycoside Hydrolases (GH) in 20 proteins; GlycosylTransferases (GT) in 40 proteins; Carbohydrate Esterases (CE) in 1 proteins; Carbohydrate-Binding Modules (CBM) in 3 proteins

GH3
  RZ517_10705 (NagZ) [WWR45276.1]
GH16
  RZ517_07835 (fragment) [WWR48067.1]
GH23
  RZ517_09875 [WWR45126.1]
  RZ517_14505 [WWR45975.1]
  RZ517_17215 [WWR46482.1]
  RZ517_18320 [WWR48440.1]
  RZ517_07060 [WWR47921.1]
  RZ517_18295 [WWR48436.1]
GH25
  RZ517_05920 [WWR47705.1]
GH33
  RZ517_03925 (fragment) [WWR47339.1]
GH102
  RZ517_00905 [WWR46771.1]
GH103
  RZ517_12370 [WWR45588.1]
  RZ517_16490 [WWR46347.1]
  RZ517_16930 [WWR46431.1]
  RZ517_11655 [WWR45454.1]
GH108
  RZ517_11325 [WWR45393.1]
GH186
  RZ517_03025 [WWR48293.1]
GHnc
  RZ517_08570 [WWR48208.1]
  RZ517_15660 [WWR46189.1]
  RZ517_03555 [WWR47273.1]
GT2
  RZ517_06975 (MdoH) [WWR47905.1]
  RZ517_03665 [WWR47293.1]
  RZ517_05785 [WWR47680.1]
  RZ517_11090 [WWR45350.1]
  RZ517_07865 [WWR48073.1]
  RZ517_05760 [WWR47675.1]
  RZ517_06085 [WWR47738.1]
  RZ517_02115 [WWR47008.1]
  RZ517_11140 [WWR45358.1]
  RZ517_13025 [WWR45708.1]
  RZ517_03020 (MdoH) [WWR47172.1]
  RZ517_07870 [WWR48074.1]
GT2+GT4
  RZ517_02085 [WWR47002.1]
GT4
  RZ517_00135 [WWR46637.1]
  RZ517_15820 [WWR46221.1]
  RZ517_12290 [WWR45572.1]
  RZ517_00130 [WWR46636.1]
  RZ517_07005 [WWR47911.1]
GT11
  RZ517_03660 [WWR47292.1]
GT14
  RZ517_17815 [WWR46594.1]
  RZ517_00545 [WWR46710.1]
GT25
  RZ517_03670 [WWR47294.1]
GT28
  RZ517_12435 (fragment) [WWR48347.1]
GT30
  RZ517_02950 [WWR47158.1]
  RZ517_12285 [WWR45571.1]
GT32
  RZ517_02600 [WWR47097.1]
GT51
  RZ517_00475 (MtgA) [WWR46697.1]
  RZ517_03455 [WWR47256.1]
  RZ517_11550 [WWR45434.1]
  RZ517_00245 (PbpC) [WWR46657.1]
GT70
  RZ517_00160 [WWR46642.1]
GT81
  RZ517_15025 [WWR46069.1]
GT107+GT107
  RZ517_13900 [WWR45866.1]
GT119
  RZ517_04260 (RodA) [WWR47402.1]
  RZ517_12440 (FtsW) [WWR45597.1]
GTnc
  RZ517_00550 [WWR46711.1]
  RZ517_04840 [WWR47504.1]
  RZ517_07825 [WWR48065.1]
  RZ517_07875 [WWR48075.1]
CE11
  RZ517_12385 (LpxC) [WWR45590.1]
CBM50
  RZ517_08410 [WWR48177.1]
  RZ517_02695 (LysM) [WWR48292.1]
CBM50+CBM50
  RZ517_11895 [WWR45500.1]